7-cyano-7-deazaguanine biosynthesis in Acinetobacter ursingii ANC 3649

Class: Purine metabolism. Proteins placed by automatic annotation (unreviewed entries).

Member: 6-carboxytetrahydropterin synthase (EC 4.1.2.50). Genes: F942_02038 (N9C164)
  7,8-dihydroneopterin 3'-triphosphate + H2O = 6-carboxy-5,6,7,8-tetrahydropterin + triphosphate + acetaldehyde + 2 H(+) [RHEA:27966]
Member: 7-carboxy-7-deazaguanine synthase (EC 4.3.99.3). Genes: queE (F942_01951, N9D943)
  6-carboxy-5,6,7,8-tetrahydropterin + H(+) = 7-carboxy-7-carbaguanine + NH4(+) [RHEA:27974]
Member: 7-cyano-7-deazaguanine synthase (EC 6.3.4.20). Genes: queC (F942_01950, N9DFB4)
  7-carboxy-7-carbaguanine + NH4(+) + 2 ATP = 7-cyano-7-carbaguanine + 2 AMP + 2 diphosphate + 2 H(+) [RHEA:27982]
